Organism: Flavobacterium araucananum. Proteins placed by automatic annotation (unreviewed entries).

Sub-pathway: phenylpyruvate from prephenate
Step 1 of 1: prephenate dehydratase (EC 4.2.1.51). Genes: B0A64_14060 (A0A227P4S4)
  prephenate + H(+) = 3-phenylpyruvate + CO2 + H2O [RHEA:21648]

Pathway: L-phenylalanine biosynthesis (amino-acid biosynthesis) in Flavobacterium araucananum.
